Pathway: D-Amino acid metabolism - Capnocytophaga cynodegmi
KEGG pathway ccyn00470
Organism: Capnocytophaga cynodegmi (Prokaryotes > Bacteria > Bacteroidota > Capnocytophaga)
Derived from the reference map by orthology, which does not show that the pathway is active here.
Class: Metabolism > Metabolism of other amino acids

[Reactions]
* L-Alanine <=> D-Alanine (R00401, EC 5.1.1.1). Catalysed by alanine racemase: alr (CGC48_04405).
* D-Alanine => D-Alanyl-D-alanine. ATP + 2 D-Alanine <=> ADP + Orthophosphate + D-Alanyl-D-alanine (R01150, EC 6.3.2.4). Catalysed by D-alanine-D-alanine ligase: CGC48_11420.
* D-Glutamate => UDP-N-acetylmuramoyl-L-alanyl-D-glutamate. ATP + UDP-N-acetylmuramoyl-L-alanine + D-Glutamate <=> ADP + Orthophosphate + UDP-N-acetylmuramoyl-L-alanyl-D-glutamate (R02783, EC 6.3.2.9). Catalysed by UDP-N-acetylmuramoylalanine--D-glutamate ligase: murD (CGC48_04295).
* L-Glutamate <=> D-Glutamate (R00260, EC 5.1.1.3). Catalysed by glutamate racemase: murI (CGC48_10310).
* LL-2,6-Diaminoheptanedioate <=> meso-2,6-Diaminoheptanedioate (R02735, EC 5.1.1.7). Catalysed by diaminopimelate epimerase: CGC48_02645.

[Compounds on the reference map, across all species]
Pyruvate; L-Glutamate; 2-Oxoglutarate; Oxaloacetate; Glycine; L-Alanine; L-Lysine; L-Aspartate; L-Arginine; L-Glutamine; L-Serine; L-Methionine; L-Ornithine; L-Phenylalanine; Acetaldehyde; L-Cysteine; D-Alanine; Putrescine; L-Histidine; L-Proline; Phenylpyruvate; L-Threonine; D-Glutamate; D-Aspartate; 5-Aminopentanoate; 2,5-Dioxopentanoate; D-Ornithine; N-Acetyl-L-glutamate; LL-2,6-Diaminoheptanedioate; meso-2,6-Diaminoheptanedioate; UDP-N-acetylmuramoyl-L-alanyl-D-glutamate; D-Lysine; D-Serine; D-Proline; D-Arginine; D-Cysteine; D-Glutamine; D-Threonine; D-Methionine; D-Alanyl-D-alanine; 5-Amino-2-oxopentanoic acid; Hydroxyproline; 4-Methylthio-2-oxobutanoic acid; Bacitracin; Cadaverine; D-Lombricine; 5-Oxo-D-proline; D-Phenylalanine; N-Phospho-D-lombricine; 6-Amino-2-oxohexanoate; 2-Amino-4-oxopentanoic acid; cis-4-Hydroxy-D-proline; 1-Pyrroline-2-carboxylate; 5-Guanidino-2-oxopentanoate; 5-D-Glutamyl-D-glutamyl-peptide; (2R,4S)-2,4-Diaminopentanoate; O-D-Alanyl-poly(ribitol phosphate); 1-Pyrroline-4-hydroxy-2-carboxylate; D-Alanyl-alanyl-poly(glycerolphosphate); (2R,5S)-2,5-Diaminohexanoate; N-Acetyl-D-phenylalanine; 2-Amino-5-oxohexanoate; Linatine; 2-Oxo-4-hydroxy-5-aminovalerate; Pyrrole-2-carboxylate; D-Histidine; Staphylopine; (2S)-2-Amino-4-{[(1R)-1-carboxy-2-(1H-imidazol-4-yl)ethyl]amino}butanoate; N-Acetyl-D-glutamate

[Related pathways]
* Glycolysis / Gluconeogenesis; Citrate cycle (TCA cycle); Alanine, aspartate and glutamate metabolism; Glycine, serine and threonine metabolism; Cysteine and methionine metabolism; Lysine biosynthesis; Lysine degradation; Arginine and proline metabolism; Phenylalanine metabolism; Peptidoglycan biosynthesis; Pyruvate metabolism
